Organism: Petrotoga halophila DSM 16923. Proteins placed by automatic annotation (unreviewed entries).

Other members. Genes: efp (AA81_00110, A0A2S5EKY4)

Pathway: polypeptide chain elongation (protein biosynthesis) in Petrotoga halophila DSM 16923.
